Pathway: Hepatitis C - Oryx dammah (scimitar-horned oryx)
KEGG pathway oda05160
Organism: Oryx dammah (scimitar-horned oryx) (Eukaryotes > Animals > Mammals > Artiodactyla)
The steps and any description are KEGG's general ones. This genome's genes are matched to them by orthology.
Class: Human Diseases > Infectious disease: viral

Hepatitis C virus (HCV) is a major cause of chronic liver disease. The HCV employ several strategies to perturb host cell immunity. After invasion, HCV RNA genome functions directly as an mRNA in the cytoplasm of the host cell and forms membrane-associated replication complexes along with non-structural proteins. Viral RNA can trigger the RIG-I pathway and interferon production during this process. Translated HCV protein products regulate immune response to inhibit the action of interferon. HCV core and NS5A proteins appear to be the most important molecules with regulatory functions that modulate transcription, cellular proliferation, and apoptosis.

Interactions and regulation (reference wiring, genes placed by orthology)
* Key: -> activation, -| inhibition, => induced expression, =| repressed expression, --- binding, -+- dissociation, ..> indirect effect, -/- lost interaction, ... state change.
* 2-5A -> OAS2; RNASEL
* RIGI -> MAVS
* MAVS -> CHUK/IKBKB/IKBKG (indirect effect)
* MAVS --- TRAF3
* TRAF3 -> the complex of TBK1 + IKBKE (indirect effect)
* the complex of TBK1 + IKBKE -> IRF3/IRF7 (phosphorylation)
* IRF3/IRF7 => 120859897 [IFNA] group (120859897 [IFNA], 120860147 [IFNA], 120862199 [IFNA], 120862207 [IFNA], 120862234 [IFNA], 120860069 [IFNB], 120860132 [IFNB], 120860137 [IFNB], 120862218 [IFNB], 120862226 [IFNB], 120862257 [IFNB]); IFNG; TNF; CXCL10
* CHUK/IKBKB/IKBKG phosphorylates NFKBIA
* NFKB1/RELA -+- NFKBIA
* NFKB1/RELA => TNF; CXCL10
* EIF2AK2 -> 120873800 [IFIT1]; EIF2S1
* EIF2AK2 -> CHUK/IKBKB/IKBKG (phosphorylation)
* 120873800 [IFIT1] -| EIF3E/120860679 [EIF3E]
* TLR3 -> TICAM1
* TICAM1 -> TRAF3; the complex of TRAF6 + RIPK1
* 120859897 [IFNA] group -> the complex of IFNAR1 + IFNAR2
* the complex of IFNAR1 + IFNAR2 --- JAK1/TYK2
* JAK1/TYK2 -> STAT1/STAT2 (phosphorylation)
* STAT1/STAT2 --- IRF9
* IRF9 => OAS2; EIF2AK2; 120873800 [IFIT1]; IRF7; MX2/MX1; RSAD2
* SOCS3 -| STAT1/STAT2
* EGF -> EGFR
* EGFR --- GRB2
* GRB2 --- SOS1/SOS2
* SOS1/SOS2 -> HRAS/KRAS/NRAS
* HRAS/KRAS/NRAS -> BRAF/RAF1/ARAF
* BRAF/RAF1/ARAF -> MAP2K1/MAP2K2/120860906 [MAP2K1]
* MAP2K1/MAP2K2/120860906 [MAP2K1] -> MAPK1/MAPK3/120882996 [ERK] (phosphorylation)
* PIK3R2 group (PIK3R2, PIK3R1, PIK3CB, PIK3CA, PIK3CD, 120856226 [PIK3R1_2_3]) -> Phosphatidylinositol-3,4,5-trisphosphate
* Phosphatidylinositol-3,4,5-trisphosphate -> AKT2/AKT1/AKT3 (phosphorylation)
* AKT2/AKT1/AKT3 -| GSK3B; BAD; CDKN1A (phosphorylation)
* GSK3B -| CTNNB1
* PPP2R1A group (PPP2R1A, PPP2R1B, PPP2R2C, PPP2R2B, PPP2R2A, PPP2CA, PPP2CB, 120859757 [PPP2R1]) -| STAT1/STAT2 (indirect effect)
* 120852513 [PIAS1]/120860889 [PIAS1] -| STAT1/STAT2
* YWHAQ group (YWHAQ, YWHAB, YWHAZ, YWHAE, YWHAH, YWHAG) -| BRAF/RAF1/ARAF
* TNF -> TNFRSF1A
* TNFRSF1A --- TRADD
* TRADD -> TRAF2; FADD
* TRAF2 -> CHUK/IKBKB/IKBKG (indirect effect)
* CHUK/IKBKB/IKBKG -> NFKBIA
* FADD -> CASP8
* CASP8 -> BID; CASP3
* BID -> BAX; BAK1
* BAK1 -> 120853102 [CYC] group (120853102 [CYC], 120868878 [CYC], 120869738 [CYC], 120879858 [CYC], 120881956 [CYC])
* 120853102 [CYC] group -> CASP9
* CASP9 -> CASP3
* BAX -> 120853102 [CYC] group
* TP53 => CDKN1A
* CDKN1A -| CDK2/CDK4/CDK6
* CDK2/CDK4/CDK6 -> RB1
* RB1 -+- E2F1/E2F2/E2F3
* PSME3/120855531 [PSME3] -> the complex of RXRA + NR1H3
* the complex of RXRA + NR1H3 => CCND1; CDK4; MYC
* the complex of RXRA + PPARA => CCND1; CDK4; MYC
* FASLG -> FAS
* FAS -> FADD
* CFLAR -| CASP8
* APAF1 --- CASP9

Genes
* PIK3CB (120857849): phosphatidylinositol 4,5-bisphosphate 3-kinase catalytic subunit beta isoform [K00922; EC 2.7.1.153]
* PIK3CA (120871400): phosphatidylinositol 4,5-bisphosphate 3-kinase catalytic subunit alpha isoform [K00922; EC 2.7.1.153]
* PIK3CD (120880186): phosphatidylinositol 4,5-bisphosphate 3-kinase catalytic subunit delta isoform isoform X1 [K00922; EC 2.7.1.153]
* RNASEL (120880484): ribonuclease L [K01165]
* APAF1 (120858692): apoptotic protease-activating factor [K02084]
* CDK4 (120857506): cyclin-dependent kinase 4 [K02089; EC 2.7.11.22]
* CDK6 (120877860): cyclin-dependent kinase 6 [K02091; EC 2.7.11.22]
* CTNNB1 (120867709): catenin beta-1 [K02105]
* BAD (120874698): Bcl-2-antagonist of cell death [K02158]
* BAX (120872170): apoptosis regulator BAX isoform X1 [K02159]
* CASP3 (120865721): caspase-3 [K02187; EC 3.4.22.56]
* CDK2 (120857423): cyclin-dependent kinase 2 isoform X1 [K02206; EC 2.7.11.22]
* FADD (120874152): LOW QUALITY PROTEIN: FAS-associated death domain protein [K02373]
* NFKB1 (120861869): nuclear factor NF-kappa-B p105 subunit isoform X1 [K02580]
* 120856226: phosphatidylinositol 3-kinase regulatory subunit gamma [K02649]
* PIK3R2 (120864210): phosphatidylinositol 3-kinase regulatory subunit beta isoform X1 [K02649]
* PIK3R1 (120879604): phosphatidylinositol 3-kinase regulatory subunit alpha isoform X1 [K02649]
* HRAS (120874214): GTPase HRas isoform X1 [K02833]
* RIPK1 (120869963): receptor-interacting serine/threonine-protein kinase 1 isoform X1 [K02861; EC 2.7.11.1]
* GSK3B (120871233): glycogen synthase kinase-3 beta isoform X1 [K03083; EC 2.7.11.26]
* SOS1 (120851694): son of sevenless homolog 1 isoform X1 [K03099]
* SOS2 (120853124): son of sevenless homolog 2 [K03099]
* TNF (120870534): tumor necrosis factor [K03156]
* TNFRSF1A (120858711): tumor necrosis factor receptor superfamily member 1A [K03158]
* TRADD (120872773): tumor necrosis factor receptor type 1-associated DEATH domain protein [K03171]
* TRAF2 (120852193): TNF receptor-associated factor 2 isoform X1 [K03173; EC 2.3.2.27]
* TRAF3 (120875162): TNF receptor-associated factor 3 [K03174]
* TRAF6 (120876881): TNF receptor-associated factor 6 [K03175; EC 2.3.2.27]
* EIF2S1 (120852801): eukaryotic translation initiation factor 2 subunit 1 [K03237]
* 120860679: eukaryotic translation initiation factor 3 subunit E [K03250]
* EIF3E (120879083): eukaryotic translation initiation factor 3 subunit E [K03250]
* 120859757: serine/threonine-protein phosphatase 2A 65 kDa regulatory subunit A alpha isoform-like [K03456]
* PPP2R1A (120871966): serine/threonine-protein phosphatase 2A 65 kDa regulatory subunit A alpha isoform [K03456]
* PPP2R1B (120876226): serine/threonine-protein phosphatase 2A 65 kDa regulatory subunit A beta isoform isoform X1 [K03456]
* PPP2R2C (120861553): protein phosphatase 2, regulatory subunit B, gamma isoform X1 [K04354]
* PPP2R2B (120863494): serine/threonine-protein phosphatase 2A 55 kDa regulatory subunit B beta isoform isoform X1 [K04354]
* PPP2R2A (120865981): serine/threonine-protein phosphatase 2A 55 kDa regulatory subunit B alpha isoform isoform X1 [K04354]
* EGF (120862277): LOW QUALITY PROTEIN: pro-epidermal growth factor [K04357]
* EGFR (120867903): epidermal growth factor receptor [K04361; EC 2.7.10.1]
* GRB2 (120866765): growth factor receptor-bound protein 2 [K04364]
* BRAF (120877657): serine/threonine-protein kinase B-raf isoform X1 [K04365; EC 2.7.11.1]
* RAF1 (120868108): RAF proto-oncogene serine/threonine-protein kinase isoform X1 [K04366; EC 2.7.11.1]
* MAP2K1 (120852527): dual specificity mitogen-activated protein kinase kinase 1 isoform X1 [K04368; EC 2.7.12.2]
* 120860906: dual specificity mitogen-activated protein kinase kinase 1 isoform X1 [K04368; EC 2.7.12.2]
* MAP2K2 (120864821): dual specificity mitogen-activated protein kinase kinase 2 isoform X1 [K04369; EC 2.7.12.2]
* MAPK1 (120871418): mitogen-activated protein kinase 1 [K04371; EC 2.7.11.24]
* MAPK3 (120876943): mitogen-activated protein kinase 3 [K04371; EC 2.7.11.24]
* 120882996: mitogen-activated protein kinase 1-like [K04371; EC 2.7.11.24]
* MYC (120878883): myc proto-oncogene protein [K04377]
* PPP2CA (120863659): serine/threonine-protein phosphatase 2A catalytic subunit alpha isoform isoform X1 [K04382; EC 3.1.3.16]
* PPP2CB (120865628): serine/threonine-protein phosphatase 2A catalytic subunit beta isoform [K04382; EC 3.1.3.16]
* FASLG (120880243): tumor necrosis factor ligand superfamily member 6 [K04389]
* FAS (120873794): tumor necrosis factor receptor superfamily member 6 [K04390]
* CASP8 (120854621): caspase-8 isoform X1 [K04398; EC 3.4.22.61]
* CASP9 (120880582): caspase 9 [K04399; EC 3.4.22.62]
* TP53 (120866037): cellular tumor antigen p53 isoform X1 [K04451]
* AKT2 (120872394): RAC-beta serine/threonine-protein kinase isoform X1 [K04456; EC 2.7.11.1]
* AKT1 (120875130): RAC-alpha serine/threonine-protein kinase [K04456; EC 2.7.11.1]
* AKT3 (120880303): RAC-gamma serine/threonine-protein kinase isoform X1 [K04456; EC 2.7.11.1]
* CHUK (120873530): inhibitor of nuclear factor kappa-B kinase subunit alpha isoform X1 [K04467; EC 2.7.11.10]
* CCND1 (120874144): G1/S-specific cyclin-D1 [K04503]
* IFNG (120857709): interferon gamma [K04687]
* STAT3 (120867076): signal transducer and activator of transcription 3 isoform X1 [K04692]
* IRF9 (120853461): interferon regulatory factor 9 [K04693]
* SOCS3 (120866823): suppressor of cytokine signaling 3 [K04696]
* 120852513: E3 SUMO-protein ligase PIAS1 [K04706; EC 2.3.2.-]
* 120860889: E3 SUMO-protein ligase PIAS1 [K04706; EC 2.3.2.-]
* CFLAR (120854626): CASP8 and FADD-like apoptosis regulator [K04724]
* BID (120857832): BH3 interacting domain death agonist [K04726]
* NFKBIA (120875083): NF-kappa-B inhibitor alpha [K04734]
* RELA (120874649): transcription factor p65 [K04735]
* IFNAR1 (120854366): interferon receptor 1 [K05130]
* IFNAR2 (120854347): interferon receptor 2 [K05131]
* TLR3 (120865739): toll-like receptor 3 [K05401]
* TBK1 (120857688): serine/threonine-protein kinase TBK1 isoform X1 [K05410; EC 2.7.11.10]
* IRF3 (120872121): interferon regulatory factor 3 isoform X1 [K05411]
* 120859897: LOW QUALITY PROTEIN: interferon alpha-2-like [K05414]
* 120860147: interferon omega-1-like [K05414]
* 120862199: interferon alpha-H [K05414]
* 120862207: interferon alpha-H-like [K05414]
* 120862234: interferon alpha-2-like [K05414]
* 120860069: interferon beta-2-like [K05415]
* 120860132: interferon beta-2-like [K05415]
* 120860137: interferon beta-2-like [K05415]
* 120862218: interferon beta-2 [K05415]
* 120862226: interferon beta-2-like [K05415]
* 120862257: interferon beta-2-like [K05415]
* TICAM1 (120864846): TIR domain-containing adapter molecule 1 [K05842]
* CLDN17 (120853986): claudin-17 [K06087]
* CLDN8 (120853993): claudin-8 [K06087]
* CLDN19 (120856314): claudin-19 [K06087]
* CLDN18 (120857648): claudin-18 isoform X1 [K06087]
* CLDN20 (120862642): claudin-20 [K06087]
* 120865709: putative claudin-24 [K06087]
* CLDN23 (120865801): claudin-23 [K06087]
* CLDN7 (120866075): claudin-7 [K06087]
* CLDN11 (120869632): claudin-11 [K06087]
* CLDN5 (120871373): claudin-5 [K06087]
* CLDN1 (120872676): claudin-1 [K06087]
* CLDN16 (120872685): claudin-16 [K06087]
* CLDN6 (120873919): claudin-6 [K06087]
* CLDN9 (120873920): claudin-9 [K06087]
* CLDN25 (120876266): putative claudin-25 [K06087]
* CLDN12 (120877840): claudin-12 [K06087]
* CLDN4 (120878430): claudin-4 [K06087]
* CLDN3 (120878437): claudin-3 [K06087]
* CLDN15 (120878948): claudin-15 isoform X1 [K06087]
* CLDN14 (120880796): claudin-14 [K06087]
* CLDN2 (120881363): claudin-2 [K06087]
* CLDN34 (120881718): claudin-34 [K06087]
* CLDN10 (120883315): claudin-10 isoform X1 [K06087]
* OCLN (120879614): occludin [K06088]
* CD81 (120874166): CD81 antigen [K06508]
* RB1 (120883039): retinoblastoma-associated protein [K06618]
* E2F3 (120870281): transcription factor E2F3 [K06620]
* CDKN1A (120870199): cyclin-dependent kinase inhibitor 1 [K06625]
* YWHAE (120866234): 14-3-3 protein epsilon isoform X1 [K06630]
* 120855531: proteasome activator complex subunit 3-like [K06698]
* PSME3 (120867125): proteasome activator complex subunit 3 [K06698]
* IKBKB (120865846): inhibitor of nuclear factor kappa-B kinase subunit beta isoform X1 [K07209; EC 2.7.11.10]
* IKBKG (120881825): NF-kappa-B essential modulator isoform X1 [K07210]
* IKBKE (120879941): inhibitor of nuclear factor kappa-B kinase subunit epsilon [K07211; EC 2.7.11.10]
* PPARA (120858467): peroxisome proliferator-activated receptor alpha [K07294]
* KRAS (120858492): GTPase KRas isoform X1 [K07827]
* NRAS (120856043): GTPase NRas [K07828]
* RXRA (120852176): retinoic acid receptor RXR-alpha [K08524]
* NR1H3 (120876948): oxysterols receptor LXR-alpha isoform X1 [K08536]
* 120853102: cytochrome c [K08738]
* 120868878: cytochrome c-like [K08738]
* 120869738: cytochrome c [K08738]
* 120879858: cytochrome c-like [K08738]
* 120881956: cytochrome c-like [K08738]
* ARAF (120882071): serine\/threonine-protein kinase A-Raf isoform X1 [K08845; EC 2.7.11.1]
* E2F2 (120855099): transcription factor E2F2 [K09389]
* IRF7 (120874208): interferon regulatory factor 7 [K09447]
* JAK1 (120857038): tyrosine-protein kinase JAK1 [K11217; EC 2.7.10.2]
* TYK2 (120863977): non-receptor tyrosine-protein kinase TYK2 [K11219; EC 2.7.10.2]
* STAT1 (120854684): signal transducer and activator of transcription 1-alpha/beta [K11220]
* STAT2 (120857446): signal transducer and activator of transcription 2 [K11221]
* LDLR (120863950): low-density lipoprotein receptor [K12473]
* RIGI (120861484): ATP-dependent RNA helicase DDX58 [K12646; EC 5.6.2.6]
* MAVS (120868905): mitochondrial antiviral-signaling protein [K12648]
* CXCL10 (120861459): C-X-C motif chemokine 10 [K12671]
* SCARB1 (120871011): scavenger receptor class B member 1 isoform X1 [K13885]
* BAK1 (120869828): bcl-2 homologous antagonist/killer [K14021]
* OAS2 (120871127): 2'-5'-oligoadenylate synthase 2 isoform X1 [K14216; EC 2.7.7.84]
* 120873800: interferon-induced protein with tetratricopeptide repeats 1 [K14217]
* MX2 (120856746): interferon-induced GTP-binding protein Mx [K14754]
* MX1 (120856756): interferon-induced GTP-binding protein Mx [K14754]
* RSAD2 (120852242): radical S-adenosyl methionine domain-containing protein 2 [K15045]
* EIF2AK2 (120851671): interferon-induced, double-stranded RNA-activated protein kinase isoform X1 [K16195; EC 2.7.11.1]
* YWHAQ (120851886): 14-3-3 protein theta [K16197]
* YWHAB (120869555): 14-3-3 protein beta/alpha [K16197]
* YWHAZ (120878419): 14-3-3 protein zeta/delta [K16197]
* YWHAH (120871275): 14-3-3 protein eta isoform X1 [K16198]
* YWHAG (120878832): 14-3-3 protein gamma [K16198]
* E2F1 (120868702): transcription factor E2F1 [K17454]
